One subsystem of EMBL GEMs Verminephrobacter aporrectodeae subsp tuberculatae At4, a genome-scale metabolic model of Verminephrobacter aporrectodeae subsp tuberculatae At4: 4 reactions and 7 genes.
The model file names no subsystems; reactions are grouped by the subsystem or pathway that their identifiers have in BiGG, VMH, KEGG or MetaCyc, so a group may be only a fragment of its pathway.

- Betaine aldehyde + H2O + Nicotinamide adenine dinucleotide -> Glycine betaine + 2 H+ + Nicotinamide adenine dinucleotide - reduced in the cytosol. Betaine-aldehyde dehydrogenase (EC 1.2.1.8), encoded by WP_010103804.1 or WP_029554428.1 or WP_081479706.1 or WP_086009991.1.
- Glycine + H+ + Lipoylprotein -> CO2 + S Aminomethyldihydrolipoylprotein in the cytosol. Glycine-cleavage complex (EC 1.4.4.2), encoded by WP_010106015.1 and WP_010106017.1.
- Nicotinamide adenine dinucleotide + Dihydrolipoyl carrier protein LarG -> H+ + Nicotinamide adenine dinucleotide - reduced + Lipoyl carrier protein LarG in the cytosol. Dihydrolipoamide dehydrogenase, no gene assigned.
- L-Serine -> H+ + Pyruvate + Ammonia in the cytosol. SER AL (EC 4.3.1.19), encoded by WP_010103070.1.

Subsystem: Glycine, serine and threonine metabolism